Heme O biosynthesis in Brevundimonas basaltis

Class: Porphyrin-containing compound metabolism. Proteins placed by automatic annotation (unreviewed entries).

Sub-pathway: heme O from protoheme
Step 1 of 1: heme o synthase (EC 2.5.1.141). Genes: ctaB (HNQ67_002658, A0A7W8MIB0)
  heme b + (2E,6E)-farnesyl diphosphate + H2O = Fe(II)-heme o + diphosphate [RHEA:28070]
